Isopentenyl diphosphate biosynthesis via mevalonate pathway in Ursus americanus

Class: Isoprenoid biosynthesis. Proteins placed by automatic annotation (unreviewed entries).

Sub-pathway: isopentenyl diphosphate from (R)-mevalonate
Step 1 of 3: mevalonate kinase (EC 2.7.1.36). Genes: MVK (A0A452SUS7)
  (R)-mevalonate + ATP = (R)-5-phosphomevalonate + ADP + H(+) [RHEA:17065]
Step 2 of 3: phosphomevalonate kinase (EC 2.7.4.2). Genes: PMVK (A0A452RGT2)
  (R)-5-phosphomevalonate + ATP = (R)-5-diphosphomevalonate + ADP [RHEA:16341]
